MapMan bin: Protein homeostasis > ubiquitin-proteasome system > 26S proteasome > 20S core particle > beta-type components
Species: Pisum sativum
Database: MapMan bin assignment (PLAZA 5.0)
Identifier: 19.2.5.1.2
Parent bin: Protein homeostasis > ubiquitin-proteasome system > 26S proteasome > 20S core particle
Child terms with annotated genes: Protein homeostasis > ubiquitin-proteasome system > 26S proteasome > 20S core particle > beta-type components > component beta type-1 (1); Protein homeostasis > ubiquitin-proteasome system > 26S proteasome > 20S core particle > beta-type components > component beta type-2 (2); Protein homeostasis > ubiquitin-proteasome system > 26S proteasome > 20S core particle > beta-type components > component beta type-3 (1); Protein homeostasis > ubiquitin-proteasome system > 26S proteasome > 20S core particle > beta-type components > component beta type-4 (2); Protein homeostasis > ubiquitin-proteasome system > 26S proteasome > 20S core particle > beta-type components > component beta type-5 (2); Protein homeostasis > ubiquitin-proteasome system > 26S proteasome > 20S core particle > beta-type components > component beta type-6 (1); Protein homeostasis > ubiquitin-proteasome system > 26S proteasome > 20S core particle > beta-type components > component beta type-7 (3)

Protein homeostasis > ubiquitin-proteasome system > 26S proteasome > 20S core particle > beta-type components > component beta type-1 (1):
Psat5g024560

Protein homeostasis > ubiquitin-proteasome system > 26S proteasome > 20S core particle > beta-type components > component beta type-2 (2):
Psat3g160960, Psat3g171680

Protein homeostasis > ubiquitin-proteasome system > 26S proteasome > 20S core particle > beta-type components > component beta type-3 (1):
- Psat3g083080

Protein homeostasis > ubiquitin-proteasome system > 26S proteasome > 20S core particle > beta-type components > component beta type-4 (2):
- Psat0s2648g0080
- Psat0s1985g0120

Protein homeostasis > ubiquitin-proteasome system > 26S proteasome > 20S core particle > beta-type components > component beta type-5 (2):
Psat0s14g0120, Psat6g126880

Protein homeostasis > ubiquitin-proteasome system > 26S proteasome > 20S core particle > beta-type components > component beta type-6 (1):
Psat5g271920

Protein homeostasis > ubiquitin-proteasome system > 26S proteasome > 20S core particle > beta-type components > component beta type-7 (3):
Psat1g037480, Psat7g137080, Psat7g223560
